Ligases: forming carbon-nitrogen bonds (EC 6.3) in the metabolic network seed_Seed160488_1 of Pseudomonas putida (strain ATCC 47054 / DSM 6125 / CFBP 8728 / NCIMB 11950 / KT2440)

- L-Glutamate:ammonia ligase (ADP-forming) (rxn00187): ATP + NH4(+) + L-glutamate => ADP + H(+) + L-glutamine + phosphate [cytoplasm]. Genes: peg.4977 or peg.5230. EC 6.3.1.2
- L-glutamate:L-cysteine gamma-ligase (ADP-forming) (rxn00646): ATP + L-cysteine + L-glutamate => ADP + gamma-L-glutamyl-L-cysteine + H(+) + phosphate [cytoplasm]. Genes: peg.241. EC 6.3.2.2
- Undecaprenyl-diphospho-N-acetylmuramoyl-(N-acetylglucosamine)- (rxn03406): ATP + NH4(+) + undecaprenyldiphospho-N-acetyl-(N-acetylglucosaminyl)muramoyl-L-alanyl-D-glutamyl-L-lysyl-D-alanyl-D-alanine => ADP + undecaprenyldiphospho-N-acetyl-(N-acetylglucosaminyl)muramoyl-L-alanyl-D-glutaminyl-L-lysyl-D-alanyl-D-alanine + phosphate [cytoplasm]. Genes: peg.4977. EC 6.3.1.2
- gamma-L-glutamyl-L-cysteine:glycine ligase (ADP-forming) (rxn00351): gamma-L-glutamyl-L-cysteine + ATP + glycine => ADP + H(+) + glutathione + phosphate [cytoplasm]. Genes: peg.4925. EC 6.3.2.3
- (R)-Pantoate:beta-alanine ligase (AMP-forming) (rxn01791): ATP + beta-alanine + (R)-pantoate => diphosphate + AMP + H(+) + (R)-pantothenate [cytoplasm]. Genes: peg.4639. EC 6.3.2.1
- (R)-4'-Phosphopantothenate:L-cysteine ligase (rxn12512): ATP + (R)-4'-phosphopantothenate + L-cysteine => diphosphate + AMP + H(+) + N-[(R)-4-phosphopantothenoyl]-L-cysteine [cytoplasm]. Genes: peg.5216. EC 6.3.2.51, 6.3.2.5
- 2-(Formamido)-N1-(5-phosphoribosyl)acetamidine cyclo-ligase (ADP-forming) (rxn02937): 5-amino-1-(5-phospho-beta-D-ribosyl)imidazole + ADP + H(+) + phosphate <=> 2-formamido-N(1)-(5-O-phospho-beta-D-ribosyl)acetamidine + ATP [cytoplasm]. Genes: peg.1652. EC 6.3.3.1
- 10-Formyltetrahydrofolate:L-glutamate ligase (ADP-forming) (rxn01210): (6R)-10-formyltetrahydrofolate + ATP + 2 H(+) + L-glutamate => ADP + (6R)-10-Formyltetrahydropteroyldiglutamate + phosphate [cytoplasm]. Genes: peg.1977. EC 6.3.2.12, 6.3.2.17
- 7,8-dihydropteroate:L-glutamate ligase (ADP-forming) (rxn01603): ATP + 7,8-dihydropteroate + L-glutamate => ADP + H(+) + 7,8-dihydrofolate + phosphate [cytoplasm]. Genes: peg.1977. EC 6.3.2.17, 6.3.2.12
- Tetrahydrofolate:L-glutamate gamma-ligase (ADP-forming) (rxn00689): (6S)-5,6,7,8-tetrahydrofolate + ATP + 2 H(+) + L-glutamate => tetrahydrofolyl-poly(glutamic acid) macromolecule + ADP + phosphate [cytoplasm]. Genes: peg.1977. EC 6.3.2.17
- ATP:lipoate adenylyltransferase (rxn07584): diphosphate + (R)-lipoyl-5'-AMP <=> ATP + (R)-lipoate + H(+) [cytoplasm]. Genes: peg.419. EC 6.3.1.20
- UDP-N-acetylmuramoyl-L-alanyl-D-glutamyl-meso-2,6-diaminoheptanedioate:D-alanyl-D-alanine ligase(ADP-forming) (rxn03164): D-alanyl-D-alanine + ATP + UDP-N-acetyl-alpha-D-muramoyl-L-alanyl-gamma-D-glutamyl-meso-2,6-diaminopimelate => ADP + UDP-N-acetylmuramoyl-L-alanyl-D-glutamyl-6-carboxy-L-lysyl-D-alanyl- D-alanine + phosphate [cytoplasm]. Genes: peg.1322. EC 6.3.2.10
- UDP-N-acetylmuramate:L-alanine ligase (ADP-forming) (rxn02286): L-alanine + UDP-N-acetyl-alpha-D-muramate + ATP => ADP + H(+) + UDP-N-acetyl-alpha-D-muramoyl-L-alanine + phosphate [cytoplasm]. Genes: peg.1327. EC 6.3.2.8
- Undecaprenyl-diphospho-N-acetylmuramoyl-(N-acetylglucosamine)- (rxn03409): ATP + di-trans,octa-cis-undecaprenyl diphospho-[N-acetyl-alpha-D-glucosaminyl-(1->4)]-N-acetyl-alpha-D-muramoyl-L-alanyl-D-glutamyl-meso-2,6-diaminopimeloyl-D-alanyl-D-alanine + NH4(+) => ADP + undecaprenyldiphospho-N-acetyl-(N-acetyl-D-glucosaminyl)muramoyl-L-alanyl-D-glutaminyl-meso-2,6-diaminopimeloyl-D-alanyl-D-alanine + phosphate [cytoplasm]. Genes: peg.4977. EC 6.3.1.2
- biotin-carboxyl-carrier-protein:carbon-dioxide ligase (ADP-forming) (rxn06672): hydrogencarbonate + ATP + Holo-[carboxylase] <=> ADP + Carboxybiotin-carboxyl-carrier protein + phosphate [cytoplasm]. Genes: peg.433 and peg.551 and peg.552. EC 6.3.4.14
- 5-Formyltetrahydrofolate cyclo-ligase (ADP-forming) (rxn01653): (6S)-5-formyl-5,6,7,8-tetrahydrofolate + ATP => ADP + (6R)-5,10-methenyltetrahydrofolate + phosphate [cytoplasm]. Genes: peg.5134. EC 6.3.3.2
- 5'-Phosphoribosylformylglycinamide:L-glutamine amido-ligase (ADP-forming) (rxn03084): N(2)-formyl-N(1)-(5-phospho-beta-D-ribosyl)glycinamide + ATP + L-glutamine + H2O => ADP + 2-formamido-N(1)-(5-O-phospho-beta-D-ribosyl)acetamidine + H(+) + L-glutamate + phosphate [cytoplasm]. Genes: peg.1028. EC 6.3.5.3
- glycinamide ribonucleotide transformylase (rxn04783): N(1)-(5-phospho-beta-D-ribosyl)glycinamide + ATP + formate => N(2)-formyl-N(1)-(5-phospho-beta-D-ribosyl)glycinamide + ADP + H(+) + phosphate [cytoplasm]. Genes: peg.1445. EC 6.3.1.21
- Xanthosine-5'-phosphate:L-glutamine amido-ligase (AMP-forming) (rxn00917): XMP + ATP + L-glutamine + H2O => GMP + diphosphate + AMP + 2 H(+) + L-glutamate [cytoplasm]. Genes: peg.1023. EC 6.3.5.2
- deamido-NAD+:ammonia ligase (AMP-forming) (rxn00138): deamido-NAD(+) + ATP + NH4(+) => diphosphate + NAD(+) + AMP + H(+) [cytoplasm]. Genes: peg.4804. EC 6.3.1.5
- (R)-4'-Phosphopantothenate:L-cysteine ligase (rxn09177): CTP + (R)-4'-phosphopantothenate + L-cysteine => CMP + diphosphate + H(+) + N-[(R)-4-phosphopantothenoyl]-L-cysteine [cytoplasm]. Genes: peg.5216. EC 6.3.2.5
- 5-Phospho-D-ribosylamine:glycine ligase (ADP-forming) (rxn02895): 5-phospho-beta-D-ribosylamine + ATP + glycine => N(1)-(5-phospho-beta-D-ribosyl)glycinamide + ADP + H(+) + phosphate [cytoplasm]. Genes: peg.4758. EC 6.3.4.13
- UTP:ammonia ligase (ADP-forming) (rxn00410): UTP + ATP + NH4(+) <=> CTP + ADP + 2 H(+) + phosphate [cytoplasm]. Genes: peg.1597. EC 6.3.4.2
- D-alanine:D-alanine ligase (ADP-forming) (rxn00851): 2 D-alanine + ATP => ADP + D-alanyl-D-alanine + H(+) + phosphate [cytoplasm]. Genes: peg.1328 or peg.4291. EC 6.3.2.4
- biotin:CoA ligase (AMP-forming) (rxn00792): biotinyl-5'-AMP + diphosphate => ATP + biotin + H(+) [cytoplasm]. Genes: peg.433. EC 6.3.4.15, 6.3.4.10, 6.3.4.11, 6.3.4.9
- UTP:L-glutamine amido-ligase (ADP-forming) (rxn00412): UTP + ATP + L-glutamine + H2O => CTP + ADP + 2 H(+) + L-glutamate + phosphate [cytoplasm]. Genes: peg.1597. EC 6.3.4.2
- UDP-N-acetylmuramoyl-L-alanyl-D-glutamate:(L)-meso-2,6-diaminoheptanedioate gamma-ligase (ADP-forming) (rxn02011): ATP + UDP-N-acetyl-alpha-D-muramoyl-L-alanyl-D-glutamate + meso-2,6-diaminopimelate => ADP + UDP-N-acetyl-alpha-D-muramoyl-L-alanyl-gamma-D-glutamyl-meso-2,6-diaminopimelate + H(+) + phosphate [cytoplasm]. Genes: peg.1321. EC 6.3.2.13
- cobyrinate:L-glutamine amido-ligase (ADP-forming) (rxn06979): 2 ADP + Cob(II)yrinate diamide + 3 H(+) + 2 L-glutamate + 2 phosphate <=> 2 ATP + cob(II)yrinate + 2 L-glutamine + 2 H2O [cytoplasm]. Genes: peg.1660. EC 6.3.5.11
- L-Citrulline:L-aspartate ligase (AMP-forming) (rxn01434): diphosphate + AMP + Argininosuccinic acid <=> L-aspartate + ATP + L-citrulline [cytoplasm]. Genes: peg.1079. EC 6.3.4.5
- Undecaprenyl-diphospho-N-acetylmuramoyl-(N-acetylglucosamine)-L-alanyl-gamma-D-glutamyl-L-lysyl-D-alanyl-D-alanine:ammonia ligase (ADP-forming) (rxn03407): beta-D-GlcNAc-(1->4)-Mur2Ac(oyl-L-Ala-gamma-D-Glu-L-Lys-D-Ala-D-Ala)-di-trans,octa-cis-undecaprenyl diphosphate + ATP + NH4(+) => ADP + beta-D-GlcNAc-(1->4)-Mur2Ac(oyl-L-Ala-D-isoglutaminyl-L-Lys-D-Ala-D-Ala)-di-trans,octa-cis-undecaprenyl diphosphate + H(+) + phosphate [cytoplasm]. Genes: peg.4977. EC 6.3.5.-
- UDP-N-acetylmuramoyl-L-alanine:D-glutamate ligase(ADP-forming) (rxn02008): ATP + D-glutamate + UDP-N-acetyl-alpha-D-muramoyl-L-alanine => ADP + UDP-N-acetyl-alpha-D-muramoyl-L-alanyl-D-glutamate + H(+) + phosphate [cytoplasm]. Genes: peg.1324. EC 6.3.2.9
- R05225 (rxn03540): 4 ADP + adenosylcob(III)yrate + 4 H(+) + 4 L-glutamate + 4 phosphate <=> 4 ATP + adenosylcob(III)yrinate a,c-diamide + 4 L-glutamine + 4 H2O [cytoplasm]. Genes: peg.1664. EC 6.3.5.10
- adenosylcobyric acid:(R)-1-aminopropan-2-ol ligase (ADP-forming) (rxn05054): (R)-1-aminopropan-2-ol + ATP + adenosylcob(III)yrate <=> ADP + adenosylcob(III)inamide + H(+) + phosphate [cytoplasm]. Genes: peg.1662. EC 6.3.1.10
- L-aspartate:L-glutamine amido-ligase (AMP-forming) (rxn00416): L-aspartate + ATP + L-glutamine + H2O => L-asparagine + diphosphate + AMP + H(+) + L-glutamate [cytoplasm]. Genes: peg.1736. EC 6.3.5.4
- adenosylcobyric acid:(R)-1-aminopropan-2-yl phosphate ligase (rxn04384): ADP + adenosylcob(III)inamide phosphate + H(+) + phosphate <=> (R)-1-aminopropan-2-yl phosphate + ATP + adenosylcob(III)yrate [cytoplasm]. Genes: peg.1662. EC 6.3.1.10
- 1-(5-Phosphoribosyl)-5-amino-4-carboxyimidazole:L-aspartate ligase (ADP-forming) (rxn03147): L-aspartate + ATP + 5-amino-1-(5-phospho-D-ribosyl)imidazole-4-carboxylate => (2S)-2-[5-amino-1-(5-phospho-beta-D-ribosyl)imidazole-4-carboxamido]succinate + ADP + 2 H(+) + phosphate [cytoplasm]. Genes: peg.1230. EC 6.3.2.6
- IMP:L-aspartate ligase (GDP-forming) (rxn00838): IMP + GTP + L-aspartate + 2 H(+) => GDP + N6-(1,2-Dicarboxyethyl)-AMP + phosphate [cytoplasm]. Genes: peg.4822. EC 6.3.4.4
- hydrogen-carbonate:L-glutamine amido-ligase (ADP-forming, carbamate-phosphorylating) (rxn00414): hydrogencarbonate + 2 ATP + L-glutamine + H2O => 2 ADP + carbamoyl phosphate + 2 H(+) + L-glutamate + phosphate [cytoplasm]. Genes: peg.4661 and peg.4662. EC 6.3.5.5, 6.3.4.16
- 7,8-Diaminononanoate:carbon-dioxide cyclo-ligase (rxn02277): (7R,8S)-7,8-diammoniononanoate + ATP + CO2 => (4R,5S)-dethiobiotin + ADP + 3 H(+) + phosphate [cytoplasm]. Genes: peg.363. EC 6.3.3.3
